Secondary metabolism > terpenoids > isoprenyl diphosphate biosynthesis > geranyl diphosphate synthase complex
Musa acuminata, MapMan bin assignment (PLAZA 5.0)

Identifier: 9.1.3.1
Parent bin: Secondary metabolism > terpenoids > isoprenyl diphosphate biosynthesis
Child terms with annotated genes: Secondary metabolism > terpenoids > isoprenyl diphosphate biosynthesis > geranyl diphosphate synthase complex > regulatory subunit SSU/IDS12 (1)

Secondary metabolism > terpenoids > isoprenyl diphosphate biosynthesis > geranyl diphosphate synthase complex > regulatory subunit SSU/IDS12 (1):
Ma11_g01170
